UDP-alpha-D-glucuronate biosynthesis in Kordia antarctica

Class: Nucleotide-sugar biosynthesis. Proteins placed by automatic annotation (unreviewed entries).

Sub-pathway: UDP-alpha-D-glucuronate from UDP-alpha-D-glucose
Step 1 of 1: UDP-glucose 6-dehydrogenase (EC 1.1.1.22). Genes: tuaD (IMCC3317_28250, A0A7L4ZMK6)
  UDP-alpha-D-glucose + 2 NAD(+) + H2O = UDP-alpha-D-glucuronate + 2 NADH + 3 H(+) [RHEA:23596]
